PlantSEED subsystem: UDP-L-rhamnose Biosynthesis

Organism: Volvox carteri. PlantSEED functional roles with their genes and reactions; genes were assigned by protein similarity to curated Arabidopsis enzymes.

UDP-glucose 4,6-dehydratase (EC 4.2.1.76)
  genes: Vocar20010505m
  UDP-glucose => H2O + UDP-4-oxo-6-deoxy-D-glucose
UDP-4-dehydro-rhamnose reductase (EC 1.1.1.-)
  genes: Vocar20010505m, Vocar20003565m
  NADPH + H+ + UDP-4-oxo-6-deoxy-D-glucose <=> NADP + UDP-L-rhamnose

Class: Carbohydrates

MetaCyc pathways covered: UDP-β-L-rhamnose biosynthesis